Proteasomal Pup-dependent pathway in Kribbella voronezhensis

Class: Protein degradation. Proteins placed by automatic annotation (unreviewed entries).

Other members. Genes: pafA (EV138_7064, A0A4R7SUF9), prcB (EV138_6539, A0A4R7SXH8), prcA (EV138_6540, A0A4R7SXR2), pup (EV138_6538, A0A4R7SYS1)
